# Glutathione metabolism - Haemophilus influenzae 10810 (serotype b)
KEGG pathway hiu00480
Organism: Haemophilus influenzae 10810 (serotype b) (Prokaryotes > Bacteria > other Gammaproteobacteria > Haemophilus)
Projected from a reference pathway through KEGG orthologs, so not all of it need apply to this organism.
Class: Metabolism > Metabolism of other amino acids

## Reactions
* 5-Oxoproline => L-Glutamate. ATP + 5-Oxoproline + 2 H2O <=> ADP + Orthophosphate + L-Glutamate (R00251, EC 3.5.2.9). Catalysed by 5-oxoprolinase (ATP-hydrolysing) subunit A: HIB_19030; 5-oxoprolinase (ATP-hydrolysing) subunit B: HIB_19050; 5-oxoprolinase (ATP-hydrolysing) subunit C: HIB_19040.
